Klebsiella pasteurii AHM8C130-1I
================================

Carbohydrate-active enzymes of this genome, by CAZy family (locus or protein name [GenBank protein]).
Taxonomy ID: 2587529
Lineage: cellular organisms; Bacteria; Pseudomonadati; Pseudomonadota; Gammaproteobacteria; Enterobacterales; Enterobacteriaceae; Klebsiella
Glycoside Hydrolases (GH) in 82 proteins; GlycosylTransferases (GT) in 49 proteins; Polysaccharide Lyases (PL) in 7 proteins; Carbohydrate Esterases (CE) in 6 proteins; Auxiliary Activitys (AA) in 1 proteins; Carbohydrate-Binding Modules (CBM) in 19 proteins

GH1 (9): N5863_08480 (AscB) [WII83644.1]; N5863_05740 [WII83145.1]; N5863_07050 [WII83380.1]; N5863_05825 [WII83162.1]; N5863_19145 [WII80461.1]; N5863_11910 [WII84263.1]; N5863_04755 [WII82962.1]; N5863_20910 [WII80784.1]; N5863_04180 [WII82859.1]
GH2 (2): N5863_12495 [WII84365.1]; N5863_03375 (EbgA) [WII82708.1]
GH3 (4): N5863_15565 [WII79805.1]; N5863_16935 (NagZ) (fragment) [WII80057.1]; N5863_10540 [WII84017.1]; N5863_08520 (BglX) [WII83652.1]
GH4 (7): N5863_15800 [WII79849.1]; N5863_09490 [WII83834.1]; N5863_06300 [WII83243.1]; N5863_25160 [WII81565.1]; N5863_00105 [WII82098.1]; N5863_00450 [WII82160.1]; N5863_17955 [WII80238.1]
GH5+CBM35 (1): N5863_05735 [WII84681.1]
GH8 (2): N5863_01245 (BcsZ) [WII82311.1]; N5863_01200 [WII82303.1]
GH13 (6): N5863_09840 (AmyA) [WII83891.1]; N5863_13730 (TreY) [WII84597.1]; N5863_00935 [WII82254.1]; N5863_11630 [WII84212.1]; N5863_25150 (TreC) [WII81563.1]; N5863_11660 [WII84218.1]
GH18 (1): N5863_15975 [WII79883.1]
GH18+CBM5 (1): N5863_23950 [WII81351.1]
GH19 (1): N5863_16560 [WII79984.1]
GH19+CBM73 (1): N5863_23000 [WII81166.1]
GH23 (5): N5863_03805 (MltC) [WII84662.1]; N5863_06700 (MltF) [WII83313.1]; N5863_26065 [WII81737.1]; N5863_24100 (SltY) [WII81380.1]; N5863_10520 (EmtA) [WII84013.1]
GH23+CBM50+CBM50 (1): N5863_22860 (MltD) [WII81146.1]
GH24 (2): N5863_01305 [WII82323.1]; N5863_16175 [WII79919.1]
GH28 (1): N5863_21045 [WII80809.1]
GH31 (2): N5863_19120 [WII80456.1]; N5863_00400 (YicI) [WII82150.1]
GH32 (2): N5863_20895 [WII80781.1]; N5863_04690 [WII82952.1]
GH33 (1): N5863_12655 [WII84395.1]
GH36 (1): N5863_27525 [WII81991.1]
GH37 (2): N5863_10525 [WII84014.1]; N5863_01315 [WII82324.1]
GH42 (2): N5863_25335 [WII81598.1]; N5863_21440 [WII80882.1]
GH43 (1): N5863_23430 [WII81248.1]
GH43+CBM91 (3): N5863_15315 [WII79762.1]; N5863_06285 [WII83240.1]; N5863_03285 [WII82691.1]
GH53 (1): N5863_21445 [WII80883.1]
GH63 (1): N5863_03350 (YgjK) [WII82703.1]
GH77 (1): N5863_01820 (MalQ) [WII82420.1]
GH78 (1): N5863_14225 [WII79559.1]
GH91 (1): N5863_27495 [WII81986.1]
GH102 (1): N5863_05115 (MltA) [WII83031.1]
GH103 (1): N5863_05905 (MltB) [WII83178.1]
GH105 (1): N5863_10005 [WII83918.1]
GH108 (3): N5863_15110 [WII79722.1]; N5863_23960 [WII81353.1]; N5863_18905 [WII80418.1]
GH127 (1): N5863_00855 [WII82238.1]
GH186 (2): N5863_17155 (MdoG) [WII80098.1]; N5863_14535 [WII79616.1]
GHnc (4): N5863_00940 [WII82255.1]; N5863_28945 [WII84967.1]; N5863_29390 [WII85176.1]; N5863_16985 (YceG) [WII80067.1]
GT2 (13): N5863_09215 [WII83784.1]; N5863_01520 (ArnC) [WII82361.1]; N5863_00675 [WII82204.1]; N5863_01180 (BcsA) [WII82300.1]; N5863_00665 [WII82202.1]; N5863_09205 [WII83782.1]; N5863_09125 [WII83767.1]; N5863_01235 (BcsA) [WII82309.1]; N5863_22700 [WII81116.1]; N5863_17150 (MdoH) [WII80097.1]; N5863_00740 [WII82216.1]; N5863_09765 [WII83876.1]; N5863_09130 [WII83768.1]
GT4 (7): N5863_00680 [WII84894.1]; N5863_09210 [WII83783.1]; N5863_22705 [WII81117.1]; N5863_00685 [WII82205.1]; N5863_22710 [WII81118.1]; N5863_18080 [WII80262.1]; N5863_09135 [WII83769.1]
GT4+GT2 (1): N5863_25785 [WII81682.1]
GT5 (1): N5863_01780 (GlgA) [WII82412.1]
GT9 (5): N5863_00715 (RfaC) [WII82211.1]; N5863_00690 (RfaQ) [WII82206.1]; N5863_00720 (RfaF) [WII82212.1]; N5863_00700 [WII82208.1]; N5863_16025 [WII84786.1]
GT19 (1): N5863_23020 (LpxB) [WII81170.1]
GT20 (1): N5863_09985 (OtsA) [WII83914.1]
GT25 (1): N5863_09160 [WII83774.1]
GT26 (1): N5863_26995 (RffM) [WII81897.1]
GT28 (1): N5863_23530 (MurG) [WII81268.1]
GT30 (1): N5863_00670 (WaaA) [WII82203.1]
GT35 (2): N5863_01785 (GlgP) [WII82413.1]; N5863_01815 (MalP) [WII82419.1]
GT51 (4): N5863_23175 (MrcB) [WII81201.1]; N5863_06885 (PbpC) [WII83348.1]; N5863_01855 (MrcA) [WII82427.1]; N5863_02690 (MtgA) [WII82580.1]
GT56 (1): N5863_27005 [WII81899.1]
GT73 (1): N5863_00710 [WII82210.1]
GT83 (1): N5863_01535 (ArnT) [WII82364.1]
GT111+GT8 (1): N5863_09195 [WII83780.1]
GT119 (2): N5863_20185 (MrdB) [WII80645.1]; N5863_23535 (FtsW) [WII81269.1]
GT120 (1): N5863_27000 (WzyE) [WII81898.1]
GT121 (1): N5863_00705 [WII82209.1]
PL2 (1): N5863_17630 [WII80184.1]
PL9 (1): N5863_27865 [WII82051.1]
PL17 (1): N5863_10380 [WII83991.1]
PL22 (2): N5863_04665 [WII82947.1]; N5863_04700 [WII84673.1]
PL38 (2): N5863_10410 [WII83997.1]; N5863_10385 [WII83992.1]
CE4 (1): N5863_17690 (PuuE) [WII80194.1]
CE8 (2): N5863_14395 [WII79588.1]; N5863_19445 [WII80519.1]
CE9 (2): N5863_27315 (NagA) [WII81952.1]; N5863_20025 (NagA) [WII80621.1]
CE11 (1): N5863_23500 (LpxC) [WII81262.1]
AA10+CBM73 (1): N5863_25125 (GbpA) [WII81558.1]
CBM34+GH13 (1): N5863_21965 (MalZ) [WII80984.1]
CBM41+CBM48+GH13 (1): N5863_23190 (PulA) [WII81204.1]
CBM48+GH13 (4): N5863_01765 (GlgB) [WII82409.1]; N5863_01770 (GlgX) [WII82410.1]; N5863_13735 (TreZ) [WII84598.1]; N5863_13725 (GlgX) [WII84596.1]
CBM50 (4): N5863_04285 (ActS) [WII82879.1]; N5863_13470 (LysM) [WII84552.1]; N5863_05470 (NlpD) [WII83093.1]; N5863_10095 (MepM) [WII83936.1]